MapMan bin: Cell wall organisation > hemicellulose > arabinogalactan > biosynthesis > beta-1,3-arabinofuranosyltransferase (RAY)
Species: Marchantia polymorpha
Database: MapMan bin assignment (MapMan store resource 538)
Identifier: 21.2.5.1.4
Parent bin: Cell wall organisation > hemicellulose > arabinogalactan > biosynthesis

Genes assigned to this bin (1):
- mapoly0059s0093
